One subsystem of EMBL GEMs Acuticoccus yangtzensis JL1095, a genome-scale metabolic model of Acuticoccus yangtzensis JL1095: 4 reactions and 3 genes.
The model file names no subsystems; reactions are grouped by the subsystem or pathway that their identifiers have in BiGG, VMH, KEGG or MetaCyc, so a group may be only a fragment of its pathway.

reaction | equation | compartment | EC | gene rule | PMID
3-hydroxyacyl-CoA dehydratase (3-hydroxyisobutyryl-CoA) (mitochondria) | H2O + 2-Methylprop-2-enoyl-CoA => (S)-3-Hydroxyisobutyryl-CoA | cytosol | 4.2.1.17 | - | -
2 Methylprop 2 enoyl CoA  2 Methylbut 2 enoyl CoA | H2O + Trans-2-Methylbut-2-enoyl-CoA <=> (S)-3-Hydroxy-2-methylbutyryl-CoA | cytosol | 4.2.1.17 | WP_075220266.1 or WP_075222762.1 | -
3 hydroxyacyl CoA dehydrogenase  2 Methylacetoacetyl CoA | NAD+ + (S)-3-Hydroxy-2-methylbutyryl-CoA <=> H+ + NADH + 2-Methyl-3-acetoacetyl-CoA | cytosol | 1.1.1.35 | - | -
2-Methylacetyl-CoA thiolase | CoA + 2-Methyl-3-acetoacetyl-CoA => Acetyl-CoA + Propanoyl-CoA | cytosol | 2.3.1.9 | WP_075219997.1 | -

Subsystem: Valine, leucine and isoleucine degradation